Organism: Atopostipes suicloacalis DSM 15692. Proteins placed by automatic annotation (unreviewed entries).

Member: aldose 1-epimerase (EC 5.1.3.3). Genes: SAMN02745249_00779 (A0A1M4UW02)
  alpha-D-glucose = beta-D-glucose [RHEA:10264]

Pathway: hexose metabolism (carbohydrate metabolism) in Atopostipes suicloacalis DSM 15692.
